Organism: Trema orientale. Proteins placed by automatic annotation (unreviewed entries).

Member: trehalose-phosphatase (EC 3.1.3.12). Genes: TorRG33x02_262740 (A0A2P5D495), TorRG33x02_242610 (A0A2P5DTE3), TorRG33x02_148260 (A0A2P5EVD6), TorRG33x02_112410 (A0A2P5F592), TorRG33x02_110740 (A0A2P5F5V3), TorRG33x02_072440 (A0A2P5FGE0), TorRG33x02_018250 (A0A2P5FYJ3), TorRG33x02_003270 (A0A2P5G1T9)
  alpha,alpha-trehalose 6-phosphate + H2O = alpha,alpha-trehalose + phosphate [RHEA:23420]

Pathway: trehalose biosynthesis (glycan biosynthesis) in Trema orientale.
